Galactose metabolism in Perkinsus chesapeaki

Class: Carbohydrate metabolism. Proteins placed by automatic annotation (unreviewed entries).

Member: UDP-glucose 4-epimerase (EC 5.1.3.2). Genes: FOL47_008921 (A0A7J6LBC4), FOL47_008920 (A0A7J6LBR8)
  UDP-alpha-D-glucose = UDP-alpha-D-galactose [RHEA:22168]
